Pathway: Propanoate metabolism - Parerythrobacter aurantius
KEGG pathway paui00640
Organism: Parerythrobacter aurantius (Prokaryotes > Bacteria > Alphaproteobacteria > Parerythrobacter)
Derived from the reference map by orthology, which does not show that the pathway is active here.
Only part of this genome's gene assignments is listed here.
Class: Metabolism > Carbohydrate metabolism

[Reactions]
(R)-Methylmalonyl-CoA <=> Succinyl-CoA (R00833, EC 5.4.99.2). Catalysed by methylmalonyl-CoA mutase: scpA (WAB17_13335).
(Z)-But-2-ene-1,2,3-tricarboxylate <=> (2S,3R)-3-Hydroxybutane-1,2,3-tricarboxylate. (2S,3R)-3-Hydroxybutane-1,2,3-tricarboxylate <=> (Z)-But-2-ene-1,2,3-tricarboxylate + H2O (R04425, EC 4.2.1.99). Catalysed by aconitate hydratase A / 2-methylisocitrate dehydratase: acnA (WAB17_03390).
Propanoyl-CoA <=> Propionyladenylate. Propionyladenylate + CoA <=> AMP + Propanoyl-CoA (R00926, EC 6.2.1.1). Catalysed by acetyl-CoA synthetase: acs (WAB17_13575).
Propionyladenylate <=> Propanoate. ATP + Propanoate <=> Diphosphate + Propionyladenylate (R01354, EC 6.2.1.1). Catalysed by acetyl-CoA synthetase: acs.
Enzyme N6-(dihydrolipoyl)lysine => Enzyme N6-(lipoyl)lysine. Enzyme N6-(dihydrolipoyl)lysine + NAD+ <=> Enzyme N6-(lipoyl)lysine + NADH + H+ (R07618, EC 1.8.1.4). Catalysed by dihydrolipoyl dehydrogenase: lpdA (WAB17_10225), lpdA (WAB17_12010).
Acetyl-CoA => Malonyl-CoA. ATP + Acetyl-CoA + HCO3- <=> ADP + Orthophosphate + Malonyl-CoA (R00742, EC 6.4.1.2). Catalysed by acetyl-CoA carboxylase, biotin carboxylase subunit: accC (WAB17_00450); acetyl-CoA carboxylase carboxyl transferase subunit beta: accD (WAB17_10585); acetyl-CoA carboxylase biotin carboxyl carrier protein: accB (WAB17_00445).
Succinate <=> Succinyl-CoA. ATP + Succinate + CoA <=> ADP + Orthophosphate + Succinyl-CoA (R00405, EC 6.2.1.5). Catalysed by succinyl-CoA synthetase alpha subunit: sucD (WAB17_10245); succinyl-CoA synthetase beta subunit: sucC (WAB17_06625).
